# Glyoxylate and dicarboxylate metabolism - Streptomonospora litoralis
KEGG pathway strr00630
Organism: Streptomonospora litoralis (Prokaryotes > Bacteria > Actinomycetota > Streptomonospora)
Genes are placed on KEGG's reference pathway by orthology. The organism may not use every step.
Class: Metabolism > Carbohydrate metabolism

Glyoxylate cycle (module M00012, complete in this genome)
1. Acetyl-CoA + Oxaloacetate <=> Citrate. Citrate + CoA <=> Acetyl-CoA + H2O + Oxaloacetate (R00351, EC 2.3.3.1). Catalysed by citrate synthase: gltA2 (EKD16_23190), gltA1 (EKD16_15895), citA (EKD16_02360).
2. Citrate <=> cis-Aconitate. Citrate <=> cis-Aconitate + H2O (R01325, EC 4.2.1.3). Catalysed by aconitate hydratase: acnA (EKD16_14725), dmdA (EKD16_15920).
3. cis-Aconitate <=> Isocitrate. Isocitrate <=> cis-Aconitate + H2O (R01900, EC 4.2.1.3). Catalysed by aconitate hydratase: acnA, dmdA.
4. Isocitrate => Glyoxylate. Isocitrate <=> Succinate + Glyoxylate (R00479, EC 4.1.3.1). Catalysed by isocitrate/methylisocitrate lyase: icl (EKD16_11645).
5. Acetyl-CoA + Glyoxylate <=> (S)-Malate. (S)-Malate + CoA <=> Acetyl-CoA + H2O + Glyoxylate (R00472, EC 2.3.3.9). Catalysed by malate synthase: aceB (EKD16_07475).
6. (S)-Malate <=> Oxaloacetate. (S)-Malate + NAD+ <=> Oxaloacetate + NADH + H+ (R00342, EC 1.1.1.37). Catalysed by malate dehydrogenase: mdh (EKD16_08000).

Propanoyl-CoA metabolism, propanoyl-CoA => succinyl-CoA (module M00741, complete in this genome)
1. Propanoyl-CoA => (S)-Methylmalonyl-CoA. ATP + Propanoyl-CoA + HCO3- <=> ADP + Orthophosphate + (S)-Methylmalonyl-CoA (R01859, EC 6.4.1.3). Catalysed by propionyl-CoA carboxylase beta subunit: accD1 (EKD16_03155); acetyl-CoA/propionyl-CoA/long-chain acyl-CoA carboxylase, biotin carboxylase, biotin carboxyl carrier protein: cfiB (EKD16_03145); acyl-CoA carboxylase epsilon subunit: EKD16_03150.
2. (S)-Methylmalonyl-CoA => (R)-Methylmalonyl-CoA. (R)-Methylmalonyl-CoA <=> (S)-Methylmalonyl-CoA (R02765, EC 5.1.99.1). Catalysed by methylmalonyl-CoA/ethylmalonyl-CoA epimerase: EKD16_05350.
3. (R)-Methylmalonyl-CoA <=> Succinyl-CoA (R00833, EC 5.4.99.2). Catalysed by methylmalonyl-CoA mutase: mutA (EKD16_01465), mutB (EKD16_01475).

Further reactions
* Acetyl-CoA => Acetoacetyl-CoA. 2 Acetyl-CoA <=> CoA + Acetoacetyl-CoA (R00238, EC 2.3.1.16, 2.3.1.9). Catalysed by acetyl-CoA C-acetyltransferase: paaJ1 (EKD16_02390), fadA (EKD16_20150), EKD16_05355.
* (2S)-Ethylmalonyl-CoA <=> (2R)-Ethylmalonyl-CoA (R09979, EC 5.1.99.1). Catalysed by methylmalonyl-CoA/ethylmalonyl-CoA epimerase: EKD16_05350.
* 2-Phosphoglycolate => Glycolate. 2-Phosphoglycolate + H2O <=> Glycolate + Orthophosphate (R01334, EC 3.1.3.18). Catalysed by phosphoglycolate phosphatase: gph3 (EKD16_21820).
* Glycolate + Oxygen <=> Glyoxylate + Hydrogen peroxide (R00475, EC 1.1.3.15). Catalysed by glycolate dehydrogenase FAD-linked subunit: EKD16_07470; glycolate dehydrogenase FAD-binding subunit: EKD16_07465; glycolate dehydrogenase iron-sulfur subunit: lutA1 (EKD16_07460).
* Hydrogen peroxide => Oxygen. 2 Hydrogen peroxide <=> Oxygen + 2 H2O (R00009, EC 1.11.1.6). Catalysed by catalase: katE (EKD16_13070), katA (EKD16_00975).
* Glycine => L-Serine. 5,10-Methylenetetrahydrofolate + Glycine + H2O <=> Tetrahydrofolate + L-Serine (R00945, EC 2.1.2.1). Catalysed by glycine hydroxymethyltransferase: glyA2 (EKD16_19990).
* Glycine => Ammonia. Glycine + Tetrahydrofolate + NAD+ <=> 5,10-Methylenetetrahydrofolate + Ammonia + CO2 + NADH + H+ (R01221, EC 1.4.1.27). Catalysed by glycine cleavage system P protein (glycine dehydrogenase): gcvP (EKD16_11810); dihydrolipoyl dehydrogenase: lpd (EKD16_09870); glycine cleavage system T protein (aminomethyltransferase): gcvT (EKD16_19980); glycine cleavage system H protein: gcvH (EKD16_19985).
* Glyoxylate => 2-Hydroxy-3-oxopropanoate. 2 Glyoxylate <=> 2-Hydroxy-3-oxopropanoate + CO2 (R00013, EC 4.1.1.47). Catalysed by tartronate-semialdehyde synthase: gcl (EKD16_07640).
* Formate <=> CO2. Formate + NAD+ <=> H+ + CO2 + NADH (R00519, EC 1.17.1.9). Catalysed by formate dehydrogenase major subunit: fdhA3 (EKD16_17170); formate dehydrogenase iron-sulfur subunit: fdnH (EKD16_17175).
* 2-Oxoglutarate + Glyoxylate => 2-Hydroxy-3-oxoadipate. 2-Hydroxy-3-oxoadipate + CO2 <=> 2-Oxoglutarate + Glyoxylate (R00474, EC 2.2.1.5). Catalysed by multifunctional 2-oxoglutarate metabolism enzyme: kgd (EKD16_04440).
* Glycolate => Glyoxylate. Glycolate + Acceptor <=> Glyoxylate + Reduced acceptor (R00476, EC 1.1.99.14). Catalysed by glycolate dehydrogenase FAD-linked subunit: EKD16_07470; glycolate dehydrogenase FAD-binding subunit: EKD16_07465; glycolate dehydrogenase iron-sulfur subunit: lutA1.
* L-Glutamate => L-Glutamine. ATP + L-Glutamate + Ammonia <=> ADP + Orthophosphate + L-Glutamine (R00253, EC 6.3.1.2). Catalysed by glutamine synthetase: glnA1 (EKD16_09790), glnA2 (EKD16_09835).
* Hydroxypyruvate <=> 2-Hydroxy-3-oxopropanoate (R01394, EC 5.3.1.22). Catalysed by hydroxypyruvate isomerase: hyi (EKD16_07630).
* D-Glycerate <=> 2-Hydroxy-3-oxopropanoate. D-Glycerate + NAD+ <=> 2-Hydroxy-3-oxopropanoate + NADH + H+ (R01745, EC 1.1.1.60). Catalysed by 2-hydroxy-3-oxopropionate reductase: garR (EKD16_07635).
* D-Glycerate <=> 2-Hydroxy-3-oxopropanoate. D-Glycerate + NADP+ <=> 2-Hydroxy-3-oxopropanoate + NADPH + H+ (R01747, EC 1.1.1.60). Catalysed by 2-hydroxy-3-oxopropionate reductase: garR.
* D-Glycerate => 2-Phospho-D-glycerate. D-Glycerate + ATP <=> 2-Phospho-D-glycerate + ADP (R08572, EC 2.7.1.165). Catalysed by glycerate 2-kinase: garK (EKD16_09930).
* Acetate => Acetyl-CoA. ATP + Acetate + CoA <=> AMP + Diphosphate + Acetyl-CoA (R00235, EC 6.2.1.1). Catalysed by acetyl-CoA synthetase: acsA3 (EKD16_12370), acsA1 (EKD16_00840).
* 4-Hydroxy-2-oxoglutarate <=> Pyruvate + Glyoxylate (R00470, EC 4.1.3.42). Catalysed by 2-dehydro-3-deoxyphosphogluconate aldolase / (4S)-4-hydroxy-2-oxoglutarate aldolase: eda (EKD16_12450), dgoA (EKD16_09465).
* N-Formylderivatives => Formate. 10-Formyltetrahydrofolate + H2O <=> Formate + Tetrahydrofolate (R00944, EC 3.5.1.10). Catalysed by formyltetrahydrofolate deformylase: purU (EKD16_04515).

Compounds on the reference map, across all species
Oxygen; CO2; Ammonia; Pyruvate; Acetyl-CoA; L-Glutamate; 2-Oxoglutarate; Hydrogen peroxide; Acetate; Oxaloacetate; Glycine; Succinate; Glyoxylate; Formate; L-Glutamine; L-Serine; Succinyl-CoA; Propanoyl-CoA; Glycerone phosphate; Butanoyl-CoA; (S)-Malate; Citrate; Glycolate; Hydroxypyruvate; 3-Phospho-D-glycerate; Oxalate; D-Glycerate; Glycolaldehyde; Isocitrate; Oxalyl-CoA; Acetoacetyl-CoA; cis-Aconitate; meso-Tartaric acid; 2-Phospho-D-glycerate; (S)-Methylmalonyl-CoA; Formyl-CoA; Crotonoyl-CoA; Pentanoyl-CoA; (R,R)-Tartaric acid; Dihydroxyfumarate; 2-Phosphoglycolate; 4-Hydroxy-2-oxoglutarate; 2-Hydroxy-3-oxopropanoate; D-Ribulose 1,5-bisphosphate; (R)-Methylmalonyl-CoA; Ethylene glycol; Mesaconate; 3-Ethylmalate; 3-Oxalomalate; 3-Propylmalate; Formyl phosphate; 2-Hydroxy-3-oxoadipate; 2-Hydroxy-3-oxosuccinate; trans-2,3-Epoxysuccinate; (R)-3-Hydroxybutanoyl-CoA; L-threo-3-Methylaspartate; L-Malyl-CoA; L-erythro-3-Methylmalyl-CoA; 2-Methylfumaryl-CoA; N-Formylderivatives; (2S)-Ethylmalonyl-CoA; (2S)-Methylsuccinyl-CoA; (2R)-Ethylmalonyl-CoA; D-Ribulose 1-phosphate

Modules complete in this genome
* Glyoxylate cycle (M00012)
* Propanoyl-CoA metabolism, propanoyl-CoA => succinyl-CoA (M00741)
* Glycine cleavage system (M00621)

Related pathways
* Glycolysis / Gluconeogenesis; Citrate cycle (TCA cycle); Pentose phosphate pathway; Ascorbate and aldarate metabolism; Fatty acid degradation; Purine metabolism; Alanine, aspartate and glutamate metabolism; Glycine, serine and threonine metabolism; Pyruvate metabolism; Carbon fixation by Calvin cycle; Vitamin B6 metabolism; Nitrogen metabolism
